EMBL GEMs Rhizobium miluonense HAMBI 2971: Phosphate and sulfur
Organism: Rhizobium miluonense HAMBI 2971
7 reactions and 1 gene.
The model file names no subsystems; reactions are grouped by the subsystem or pathway that their identifiers have in BiGG, VMH, KEGG or MetaCyc, so a group may be only a fragment of its pathway.

- O2 + Ethanesulfonate + Flavin mononucleotide reduced → Acetaldehyde + FMN + H+ + H2O + Sulfite in the cytosol. FMN dependent monooxygenase  ethanesulfonate, encoded by WP_092855023.1.
- Methanesulfonate + O2 + Flavin mononucleotide reduced → Formaldehyde + FMN + H+ + H2O + Sulfite in the cytosol. FmnRD dependent monooxygenase  methanesulfonate, encoded by WP_092855023.1.
- O2 + Butanesulfonate + Flavin mononucleotide reduced → Butanal + FMN + H+ + H2O + Sulfite in the cytosol. FMN dependent monooxygenase  butanesulfonate, encoded by WP_092855023.1.
- O2 + Flavin mononucleotide reduced + Hexanesulfonate → FMN + H+ + H2O + Sulfite + Hexanal in the cytosol. FMN dependent monooxygenase  hexanesulfonate, encoded by WP_092855023.1.
- O2 + Taurine + Flavin mononucleotide reduced → FMN + H+ + H2O + Sulfite + Aminoacetaldehyde in the cytosol. FMN dependent monooxygenase  taurine, encoded by WP_092855023.1.
- O2 + Flavin mononucleotide reduced + Sulfoacetate → FMN + Glyoxylate + H+ + H2O + Sulfite in the cytosol. FMN dependent monooxygenase  sulfoacetate, encoded by WP_092855023.1.
- O2 + Flavin mononucleotide reduced + Isethionate → FMN + Glycolaldehyde + H+ + H2O + Sulfite in the cytosol. FMN dependent monooxygenase  isethionate, encoded by WP_092855023.1.